Path2Models BMID000000141242: Aminoacyl-tRNA biosynthesis
Organism: Helicobacter acinonychis (strain Sheeba)
23 reactions and 25 genes.
The model assigns no subsystems; reactions are grouped by the KEGG pathway of their KEGG reaction, so a group may be only a fragment of its pathway. Arrows are two-way because the pipeline did not curate directions.

reaction | equation | compartment | EC | gene rule | PMID
selenophosphate:L-seryl-tRNASec selenium transferase | H(+) + phosphate + L-selenocysteinyl-tRNA(Sec) ⇌ selenophosphate + L-seryl-tRNA(Sec) | intracellular | 2.9.1.1 | HAC_RS00325 | -
L-serine:tRNASec ligase (AMP-forming) | H(+) + ATP + L-serine + tRNA(Sec) ⇌ diphosphate(3-) + AMP + L-seryl-tRNA(Sec) | intracellular | 6.1.1.11 | serS | -
L-glutamate:tRNA(Glu) ligase (AMP-forming) | ATP + L-glutamate + tRNA(Glu) ⇌ diphosphate(3-) + AMP + L-glutamyl-tRNA(Glu) | intracellular | 6.1.1.17, 6.1.1.24 | gltX or gltX | -
Glu-tRNA(Gln):L-glutamine amido-ligase(ADP-forming) | H2O + ATP + L-glutamine zwitterion + L-glutamyl-tRNA(Glu) ⇌ 2 H(+) + ADP + L-glutamate + Gln-tRNA(Gln) + phosphate | intracellular | 6.3.5.7 | gatB or gatC or gatA | -
Asp-tRNA(Asn):L-glutamine amido-ligase (ADP-forming) | H2O + ATP + L-glutamine zwitterion + L-aspartyl-tRNA(Asn) ⇌ 2 H(+) + ADP + L-glutamate + Asn-tRNA(Asn) + phosphate | intracellular | 6.3.5.6 | gatB or gatC or gatA | -
L-Isoleucine:tRNA(Ile) ligase (AMP-forming) | H(+) + diphosphate(3-) + AMP + L-isoleucyl-tRNA(Ile) ⇌ L-isoleucine zwitterion + ATP + tRNA(Ile) | intracellular | 6.1.1.5 | ileS | -
L-Histidine:tRNA(His) ligase (AMP-forming) | H(+) + diphosphate(3-) + AMP + L-histidyl-tRNA(His) ⇌ L-histidine zwitterion + ATP + tRNA(His) | intracellular | 6.1.1.21 | hisS | -
L-Phenylalanine:tRNA(Ala) ligase (AMP-forming) | H(+) + diphosphate(3-) + AMP + L-phenylalanyl-tRNA(Phe) ⇌ ATP + tRNA(Phe) + L-phenylalanine | intracellular | 6.1.1.20 | pheT or pheS | -
L-Arginine:tRNA(Arg) ligase (AMP-forming) | 2 H(+) + diphosphate(3-) + AMP + Arg-tRNA(Arg) ⇌ ATP + L-argininium(1+) + tRNA(Arg) | intracellular | 6.1.1.19 | argS | -
L-Cysteine:tRNA(Cys) ligase (AMP-forming) | H(+) + ATP + L-cysteine zwitterion + tRNA(Cys) ⇌ diphosphate(3-) + AMP + L-cysteinyl-tRNA(Cys) | intracellular | 6.1.1.16 | cysS | -
glycine:tRNA(Gly) ligase (AMP-forming) | H(+) + diphosphate(3-) + AMP + glycyl-tRNA(Gly) ⇌ glycine + ATP + tRNA(Gly) | intracellular | 6.1.1.14 | glyQ or glyS | -
L-Aspartate:tRNA(Asp) ligase (AMP-forming) | ATP + L-aspartate(1-) + tRNA(Asp) ⇌ diphosphate(3-) + AMP + L-aspartyl-tRNA(Asn) | intracellular | 6.1.1.12, 6.1.1.23 | aspS | -
L-Serine:tRNA(Ser) ligase (AMP-forming) | H(+) + diphosphate(3-) + AMP + L-seryl-tRNA(Ser) ⇌ ATP + L-serine + tRNA(Ser) | intracellular | 6.1.1.11 | serS | -
L-Methionine:tRNAMet ligase (AMP-forming) | H(+) + diphosphate(3-) + AMP + Met-tRNA(Met) ⇌ ATP + L-methionine zwitterion + tRNA(Met) | intracellular | 6.1.1.10 | metG | -
L-Valine:tRNAVal ligase (AMP-forming) | H(+) + diphosphate(3-) + AMP + L-valyl-tRNA(Val) ⇌ L-valine zwitterion + ATP + tRNA(Val) | intracellular | 6.1.1.9 | valS | -
L-Alanine:tRNA(Ala) ligase (AMP-forming) | H(+) + diphosphate(3-) + AMP + Ala-tRNA(Ala) ⇌ ATP + L-alanine zwitterion + tRNA(Ala) | intracellular | 6.1.1.7 | alaS | -
L-Lysine:tRNALys ligase (AMP-forming) | H(+) + ATP + L-lysinium(1+) + MNXM95609 ⇌ diphosphate(3-) + AMP + L-lysyl-tRNA(Lys) | intracellular | 6.1.1.6 | lysS | -
L-Leucine:tRNA(Leu) ligase (AMP-forming) | H(+) + diphosphate(3-) + AMP + Leu-tRNA(Leu) ⇌ L-leucine zwitterion + ATP + tRNA(Leu) | intracellular | 6.1.1.4 | leuS | -
L-Threonine:tRNA(Thr) ligase (AMP-forming) | H(+) + diphosphate(3-) + AMP + L-threonyl-tRNA(Thr) ⇌ L-threonine zwitterion + ATP + tRNA(Thr) | intracellular | 6.1.1.3 | thrS | -
L-Tryptophan -tRNA(Trp) ligase (AMP-forming) | H(+) + diphosphate(3-) + AMP + L-tryptophyl-tRNA(Trp) ⇌ ATP + tRNA(Trp) + L-tryptophan zwitterion | intracellular | 6.1.1.2 | trpS | -
L-Tyrosine:tRNA(Tyr) ligase (AMP-forming) | H(+) + diphosphate(3-) + AMP + L-tyrosyl-tRNA(Tyr) ⇌ ATP + L-tyrosine zwitterion + tRNA(Tyr) | intracellular | 6.1.1.1 | tyrS | -
L-proline:tRNA(Pro) ligase (AMP-forming) | H(+) + diphosphate(3-) + AMP + L-prolyl-tRNA(Pro) ⇌ L-proline + ATP + tRNA(Pro) | intracellular | 6.1.1.15 | proS | -
10-Formyltetrahydrofolate:L-methionyl-tRNA N-formyltransferase | (6S)-5,6,7,8-tetrahydrofolate + N-formylmethionyl-tRNA(fMet) ⇌ 10-formyltetrahydrofolate(2-) + Met-tRNA(Met) | intracellular | 2.1.2.9 | fmt | -

Genes: HAC_RS00325, fmt, gltX, ileS, hisS, pheT, pheS, argS, cysS, glyQ, glyS, aspS, serS, metG, valS, alaS, lysS, leuS, thrS, trpS, tyrS, proS, gatB, gatC, gatA